Organism: Utricularia gibba
Source: MapMan bin assignment (PLAZA 5.0)

Genes assigned to this bin (1):
- unitig_22.g6642

MapMan bin: Cell cycle organisation > DNA replication > elongation > DNA polymerase epsilon complex > catalytic component POL2/POLE1
Identifier: 13.2.3.3.1
Parent bin: Cell cycle organisation > DNA replication > elongation > DNA polymerase epsilon complex
